Protoporphyrin-IX biosynthesis in Epilithonimonas hispanica

Class: Porphyrin-containing compound metabolism. Proteins placed by automatic annotation (unreviewed entries).

Sub-pathway: 5-aminolevulinate from L-glutamyl-tRNA(Glu)
Step 1 of 2: glutamyl-tRNA reductase (EC 1.2.1.70). Genes: hemA (DRF58_10700, A0A3D9CWI4)
  (S)-4-amino-5-oxopentanoate + tRNA(Glu) + NADP(+) = L-glutamyl-tRNA(Glu) + NADPH + H(+) [RHEA:12344]
Step 2 of 2: glutamate-1-semialdehyde 2,1-aminomutase (EC 5.4.3.8). Genes: hemL (DRF58_02535, A0A3D9D3J0)
  (S)-4-amino-5-oxopentanoate = 5-aminolevulinate [RHEA:14265]

Sub-pathway: coproporphyrinogen-III from 5-aminolevulinate
Step 1 of 4: porphobilinogen synthase (EC 4.2.1.24). Genes: DRF58_02375 (A0A3D9D3J9)
  2 5-aminolevulinate = porphobilinogen + 2 H2O + H(+) [RHEA:24064]
Step 4 of 4: uroporphyrinogen decarboxylase (EC 4.1.1.37). Genes: hemE (DRF58_10720, A0A3D9CWX6)
  uroporphyrinogen III + 4 H(+) = coproporphyrinogen III + 4 CO2 [RHEA:19865]

Sub-pathway: protoporphyrinogen-IX from coproporphyrinogen-III (AdoMet route)
Step 1 of 1: coproporphyrinogen dehydrogenase (EC 1.3.98.3). Genes: hemN (DRF58_09050, A0A3D9CXJ8)
  coproporphyrinogen III + 2 S-adenosyl-L-methionine = protoporphyrinogen IX + 2 5'-deoxyadenosine + 2 L-methionine + 2 CO2 [RHEA:15425]

Sub-pathway: protoporphyrin-IX from protoporphyrinogen-IX
Step 1 of 1. Genes: DRF58_02580 (A0A3D9D3H8)
  protoporphyrinogen IX + 3 A = protoporphyrin IX + 3 AH2 [RHEA:62000]
